AGORA2 Selenomonas flueggei ATCC 43531: Peptide metabolism
Organism: Selenomonas flueggei ATCC 43531
18 reactions and 3 genes.

1. Hydrolysis of L-alanyl-L-aspartate (ALAASP1c), EC 3.4.11.23
   L-alanyl-L-aspartate + Water ⇌ L-alanine + L-aspartate  (cytosol)
   Genes: HMPREF0908_RS07865 or HMPREF0908_RS00830 or HMPREF0908_RS10235

2. Hydrolysis of L-alanyl-L-glutamine (ALAGLN1c), EC 3.4.11.23
   L-alanyl-L-glutamine + Water ⇌ L-alanine + L-glutamine  (cytosol)
   Genes: HMPREF0908_RS07865 or HMPREF0908_RS00830 or HMPREF0908_RS10235

3. Hydrolysis of L-alanyl-L-glutamate (ALAGLU1c), EC 3.4.11.23
   L-alanyl-L-glutamate + Water ⇌ L-alanine + L-glutamate  (cytosol)
   Genes: HMPREF0908_RS07865 or HMPREF0908_RS00830 or HMPREF0908_RS10235

4. Hydrolysis of L-alanylglycine (ALAGLY1c), EC 3.4.11.23
   L-alanylglycine + Water ⇌ L-alanine + Glycine  (cytosol)
   Genes: HMPREF0908_RS07865 or HMPREF0908_RS00830 or HMPREF0908_RS10235

5. Hydrolysis of L-alanyl-L-histidine (ALAHIS1c), EC 3.4.11.23
   L-alanyl-L-histidine + Water ⇌ L-alanine + L-histidine  (cytosol)
   Genes: HMPREF0908_RS07865 or HMPREF0908_RS00830 or HMPREF0908_RS10235

6. Hydrolysis of L-alanyl-L-leucine (ALALEU1c), EC 3.4.11.23
   L-alanyl-L-leucine + Water ⇌ L-alanine + L-leucine  (cytosol)
   Genes: HMPREF0908_RS07865 or HMPREF0908_RS00830 or HMPREF0908_RS10235

7. Hydrolysis of L-alanyl-L-threonine (ALATHR1c), EC 3.4.11.23
   L-alanyl-L-threonine + Water ⇌ L-alanine + L-threonine  (cytosol)
   Genes: HMPREF0908_RS07865 or HMPREF0908_RS00830 or HMPREF0908_RS10235

8. Hydrolysis of L-methionyl-L-alanine (METALA1c), EC 3.4.11.23
   Water + L-methionyl-L-alanine ⇌ L-alanine + L-methionine  (cytosol)
   Genes: HMPREF0908_RS07865 or HMPREF0908_RS00830 or HMPREF0908_RS10235

9. Hydrolysis of Glycyl-L-methionine (GLYMET1c), EC 3.4.11.23
   Glycyl-L-methionine + Water ⇌ Glycine + L-methionine  (cytosol)
   Genes: HMPREF0908_RS07865 or HMPREF0908_RS00830 or HMPREF0908_RS10235

10. Hydrolysis of Glycyl-L-asparagine (GLYASN1c), EC 3.4.11.23
   Glycyl-L-asparagine + Water ⇌ L-asparagine + Glycine  (cytosol)
   Genes: HMPREF0908_RS07865 or HMPREF0908_RS00830 or HMPREF0908_RS10235

11. Hydrolysis of Glycyl-L-aspartate (GLYASP1c), EC 3.4.11.23
   Glycyl-L-aspartate + Water ⇌ L-aspartate + Glycine  (cytosol)
   Genes: HMPREF0908_RS07865 or HMPREF0908_RS00830 or HMPREF0908_RS10235

12. Hydrolysis of Glycyl-L-glutamine (GLYGLN1c), EC 3.4.11.23
   Glycyl-L-glutamine + Water ⇌ L-glutamine + Glycine  (cytosol)
   Genes: HMPREF0908_RS07865 or HMPREF0908_RS00830 or HMPREF0908_RS10235

13. Hydrolysis of Glycyl-L-glutamate (GLYGLU1c), EC 3.4.11.23
   Glycyl-L-glutamate + Water ⇌ L-glutamate + Glycine  (cytosol)
   Genes: HMPREF0908_RS07865 or HMPREF0908_RS00830 or HMPREF0908_RS10235

14. Hydrolysis of Glycylleucine (GLYLEUHYDROc), EC 3.4.11.2
   Glycylleucine + Water ⇌ Glycine + L-leucine  (cytosol)
   Genes: HMPREF0908_RS07865 or HMPREF0908_RS00830 or HMPREF0908_RS10235

15. Hydrolysis of Glycylphenylalanine (GLYPHEHYc), EC 3.4.11.2
   Glycylphenylalanine + Water ⇌ Glycine + L-phenylalanine  (cytosol)
   Genes: HMPREF0908_RS07865 or HMPREF0908_RS00830 or HMPREF0908_RS10235

16. Hydrolysis of Prolylglycine (GLYPROPRO1c), EC 3.4.13.18
   Glycylproline + Water ⇌ Glycine + L-proline  (cytosol)
   Genes: HMPREF0908_RS07865 or HMPREF0908_RS00830 or HMPREF0908_RS10235

17. Hydrolysis of Glycyl-L-tyrosine (GLYTYR1c), EC 3.4.11.23
   Glycyl-L-tyrosine + Water ⇌ Glycine + L-tyrosine  (cytosol)
   Genes: HMPREF0908_RS07865 or HMPREF0908_RS00830 or HMPREF0908_RS10235

18. Gly-Cys aminopeptidase (AMPTASEGC)
   Gly-Cys + Water → L-cysteine + Glycine  (cytosol)
   Genes: HMPREF0908_RS07865 or HMPREF0908_RS00830 or HMPREF0908_RS10235